EN2: predicted functional interactions
Reactome functional interaction network. Organism: Homo sapiens.

EN2 has a predicted functional interaction (classifier score) with HOXD10 (0.89), OTX1 (0.89), RAX2 (0.90), SIX6 (0.89), TLE1 (0.91).